2259134.3 (emmamglass/PATHGENN): Xylene degradation
Organism: Sutterella megalosphaeroides
4 reactions and 1 gene.
The model file names no subsystems; reactions are grouped by the subsystem or pathway that their identifiers have in BiGG, VMH, KEGG or MetaCyc, so a group may be only a fragment of its pathway.
Gene identifiers with a prefix, such as hoh:Hoch_5279, appear to be sequence matches in KEGG and can belong to other species.

reaction | equation | compartment | EC | gene rule | PMID
rxn03603_c: rxn03603 | Toluate + NADPH + O2 + H+ => 4-Methylcyclohexa-3,5-diene-1,2-cis-diol-1-carboxylic acid + NADP | cytosol | 1.14.12.- | hoh:Hoch_5279 | -
rxn03728_c: rxn03728 | o-Toluate + NADH + O2 + H+ => 1,2-Dihydroxy-6-methylcyclohexa-3,5-dienecarboxylate + NAD | cytosol | 1.14.12.- | hoh:Hoch_5279 | -
rxn03602_c: benzoate 1,2-dioxygenase | NADH + O2 + H+ + Toluate => 4-Methylcyclohexa-3,5-diene-1,2-cis-diol-1-carboxylic acid + NAD | cytosol | 1.14.12.- | hoh:Hoch_5279 | -
rxn03936_c: benzoate 1,2-dioxygenase | m-toluate + NADH + O2 + H+ => 1,2-Dihydroxy-3-methylcyclohexa-3,5-dienecarboxylate + NAD | cytosol | 1.14.12.- | hoh:Hoch_5279 | -